Organism: Tritonibacter multivorans. Proteins placed by automatic annotation (unreviewed entries).

Other members. Genes: sumT (TRM7557_00346, A0A0P1G0T2), cysG_1 (TRM7557_01229, A0A0P1G6C5), cysG_2 (TRM7557_02962, A0A0P1GXX5)

Pathway: siroheme biosynthesis (porphyrin-containing compound metabolism) in Tritonibacter multivorans.
